Lysine metabolism in Staphylococcus aureus ST228 18412
Subsystem of AGORA2 Staphylococcus aureus ST228 18412, a genome-scale metabolic model of Staphylococcus aureus ST228 18412, version 2.01. It holds 8 reactions and 9 genes.

1. 4-hydroxy-tetrahydrodipicolinate synthase (4HTHDS)
   L-Aspartate 4-semialdehyde + Pyruvate <=> 4-hydroxy-tetrahydrodipicolinate + H2O + H+  (cytosol)
   Genes: 1075082.3.1263.peg

2. 4-hydroxy-tetrahydrodipicolinate reductase (4HTHDR)
   4-hydroxy-tetrahydrodipicolinate + H+ + NADH <=> H2O + NAD+ + 2,3,4,5-Tetrahydrodipicolinate  (cytosol)
   Genes: 1075082.3.1264.peg

3. L,L-diaminopimelate aminotransferase (irreversible) (26DAPLLATi)
   L-glutamate + H2O + H+ + 2,3,4,5-Tetrahydrodipicolinate => LL-2,6-Diaminoheptanedioate + 2-Oxoglutarate  (cytosol)
   Genes: 1075082.3.1265.peg

4. diaminopimelate epimerase (DAPE), EC 5.1.1.7
   LL-2,6-Diaminoheptanedioate <=> meso-2,6-Diaminoheptanedioate  (cytosol)
   Genes: Staphylococcus_aureus_ST228_18412__.RAST.CDS.1273

5. diaminopimelate decarboxylase (DAPDC), EC 4.1.1.20
   meso-2,6-Diaminoheptanedioate + H+ => CO2 + L-lysine  (cytosol)
   Genes: 1075082.3.1202_21.peg or 1075082.3.1548_21.peg

6. lysine decarboxylase (LYSDC), EC 4.1.1.18
   H+ + L-lysine => 1,5-Diaminopentane + CO2  (cytosol)
   Genes: Staphylococcus_aureus_ST228_18412__.RAST.CDS.430

7. Acetyl-L,L-diaminopimelate aminotransferase (ACEDIPIT), EC 2.6.1.-
   2-Oxoglutarate + N6-Acetyl-LL-2,6-diaminoheptanedioate <=> N Acetyl L 2 amino 6 oxopimelate + L-glutamate  (cytosol)
   Genes: 1075082.3.1266.peg

8. N-acetyl-L,L-diaminopimelate deacetylase irreversible (DAPDAi)
   H2O + N6-Acetyl-LL-2,6-diaminoheptanedioate => LL-2,6-Diaminoheptanedioate + Acetate  (cytosol)
   Genes: 1075082.3.1267_18.peg

Genes: 1075082.3.1265.peg, 1075082.3.1264.peg, 1075082.3.1263.peg, 1075082.3.1266.peg, 1075082.3.1267_18.peg, 1075082.3.1202_21.peg, 1075082.3.1548_21.peg, Staphylococcus_aureus_ST228_18412__.RAST.CDS.1273, Staphylococcus_aureus_ST228_18412__.RAST.CDS.430